Organism: Pleomassaria siparia CBS 279.74. Proteins placed by automatic annotation (unreviewed entries).

Sub-pathway: protein N(6)-(lipoyl)lysine from octanoyl-[acyl-carrier-protein]
Step 1 of 2: lipoyl(octanoyl) transferase (EC 2.3.1.181). Genes: K504DRAFT_476913 (A0A6G1KA11)
  octanoyl-[ACP] + L-lysyl-[protein] = N(6)-octanoyl-L-lysyl-[protein] + holo-[ACP] + H(+) [RHEA:17665]
Step 2 of 2: lipoyl synthase (EC 2.8.1.8). Genes: K504DRAFT_417432 (A0A6G1JTL1)
  [[Fe-S] cluster scaffold protein carrying a second [4Fe-4S](2+) cluster] + N(6)-octanoyl-L-lysyl-[protein] + 2 oxidized [2Fe-2S]-[ferredoxin] + 2 S-adenosyl-L-methionine + 4 H(+) = [[Fe-S] cluster scaffold protein] + N(6)-[(R)-dihydrolipoyl]-L-lysyl-[protein] + 4 Fe(3+) + 2 hydrogen sulfide + 2 5'-deoxyadenosine + 2 L-methionine + 2 reduced [2Fe-2S]-[ferredoxin] [RHEA:16585]

Pathway: protein lipoylation via endogenous pathway (protein modification) in Pleomassaria siparia CBS 279.74.
